Organism: Amycolatopsis decaplanina DSM 44594. Proteins placed by automatic annotation (unreviewed entries).

Member: UDP-glucose--hexose-1-phosphate uridylyltransferase (EC 2.7.7.12). Genes: H074_03794 (M2XRU5)
  alpha-D-galactose 1-phosphate + UDP-alpha-D-glucose = alpha-D-glucose 1-phosphate + UDP-alpha-D-galactose [RHEA:13989]
Member: UDP-glucose 4-epimerase (EC 5.1.3.2). Genes: H074_29793 (M2Z0W0)
  UDP-alpha-D-glucose = UDP-alpha-D-galactose [RHEA:22168]

Pathway: galactose metabolism (carbohydrate metabolism) in Amycolatopsis decaplanina DSM 44594.
